superoxide radicals degradation

Organism: Glycine max
Source: SoyCyc table of 20230103 (computationally predicted pathway/genome database)

Identifier: DETOX1-PWY
Synonyms: removal of superoxide radicals
Pathway class: Reactive Oxygen Species Degradation
Part of: reactive oxygen species degradation
Evidence in the reference record: experimental

Summary (from the reference record of this pathway):
General background: All organisms living in an aerobic environment are exposed to reactive oxygen species (ROS) that are formed through metabolic processes and various environmental stresses such as drought, air pollutants, UV light and high light intensities, chilling temperatures and external chemicals [PMID 11997379]. ROS such as superoxide- and hydroxyl radicals as well as hydrogen peroxide can cause significant damage to cell organelles accommodating vital metabolic processes such as photosynthesis and respiration. Plants have developed a defense system to face oxidative stress and scavenge oxidative radicals in form of enzymes that can detoxify ROS, such as superoxide dismutase (SOD) and catalase (CAT) (this pathway). Active oxygen species are produced during the beta-oxidation of fatty acids or as a result of photorespiration [PMID 8819328]. Arabidopsis thaliana, a member of the mustard family (oilseed plants) stores energy reserves preliminary as lipids that undergo β-oxidation during germination. As a result of that metabolic process H2O2 is produced which is detoxified by catalase. Superoxide radicals are by-products of any electron chain operating in plant cells which are disposed by superoxide dismutase. As a result ROS can be found in any compartment of the cell and plants have developed small gene families encoding for SOD and CAT that are operating in the various cell compartments [PMID 9765550] [PMID 9214587]. About the pathway: SOD's represent the first line of defense against ROS converting superoxide radicals to hydrogen peroxide and water. SOD's are differentiated with regard to their metal cofactor. There are iron-dependent, manganese-dependent and copper/zinc-dependent SOD's found in plants which differ not only by their metal cofactor but also by their subcellular location. FeSOD's are located in chloroplasts and are regarded as the most ancient SOD group. MnSOD's are found in the mitochondrion and the peroxisome and are structurally very similar to FeSOD's. The last group, the Cu-ZnSOD's operates in chloroplasts, the cytosol and even extracellular space. They are structurally very different from the other two SOD groups because of the different electrical properties of copper in comparison to iron or manganese that caused a major structural change of the protein [PMID 11997379]. To date seven SOD's have been identified Arabidopsis, three of them iron-dependent, three having copper as metal cofactor and one manganese-dependent SOD [PMID 1731963] [PMID 2263641] [PMID 9765550]. It has been demonstrated that a copper-chaperone (AtCCS, At1g12520) is crucial for the activation of all three Cu/Zn-dependent SOD's in Arabdiopsis. The SOD holoenzyme usually constitutes either a homodimer or a homotetramer. However, the exact composition of the SOD's in Arabidopsis is currently not known and remains to be verified (here displayed as polypeptides). Catalase is second in the defense line against active oxygen converting hydrogen peroxide into water and oxygen. Three genes encoding subunits of catalase and at least 6 catalase isoenzymes have been identified in Arabidopsis so far [PMID 12232134] [PMID 9214587] [PMID 8819328] [PMID 8668130]. Besides their implication in detoxifying ROS, catalase is thought to play a role in the signal transduction pathway in plants leading to the development of SAR (systemic aquired resistance) [PMID 7953568]. The functional protein of catalase is a tetramer but the question whether it exists as homo- or heterotetramer of the corresponding subunits remains to be investigated.

Steps:
1. 2 superoxide + 2 H+ => hydrogen peroxide + dioxygen (EC 1.15.1.1; SUPEROX-DISMUT-RXN; location: periplasm (sensu Gram-negative Bacteria), cytosol)
   enzyme: superoxide dismutase, encoded by Glyma.16G153900, Glyma.04G221300, Glyma.20G050800, Glyma.20G196900, Glyma.02G087700, Glyma.12G081300, Glyma.12G178800, Glyma.10G117100, Glyma.10G193500, Glyma.11G192700, Glyma.06G144500, Glyma.03G242900, Glyma.19G240400
2. 2 hydrogen peroxide => 2 H2O + dioxygen (EC 1.11.1.6, 1.11.1.21; CATAL-RXN; location: periplasm (sensu Gram-negative Bacteria), cytosol)
   enzyme: catalase, encoded by Glyma.04G017500, Glyma.17G261700, Glyma.14G223500, Glyma.06G017900

Genes (17): Glyma.16G153900, Glyma.04G221300, Glyma.20G050800, Glyma.20G196900, Glyma.02G087700, Glyma.12G081300, Glyma.12G178800, Glyma.10G117100, Glyma.10G193500, Glyma.11G192700, Glyma.06G144500, Glyma.03G242900, Glyma.19G240400, Glyma.04G017500, Glyma.17G261700, Glyma.14G223500, Glyma.06G017900
